Cell wall organisation > pectin > homogalacturonan > biosynthesis > GAUT1:GAUT7 galacturonosyltransferase heterodimer > component GAUT1
Carpinus fangiana, MapMan bin assignment (PLAZA 5.0)

Identifier: 21.3.1.1.1.1
Parent bin: Cell wall organisation > pectin > homogalacturonan > biosynthesis > GAUT1:GAUT7 galacturonosyltransferase heterodimer

Genes assigned to this bin (1):
- Cfa001819
